# Peroxisome - Magnetovirga frankeli
KEGG pathway mfra04146
Organism: Magnetovirga frankeli (Prokaryotes > Bacteria > other Gammaproteobacteria > Magnetovirga)
Genes are placed on KEGG's reference pathway by orthology. The organism may not use every step.
Only part of this genome's gene assignments is listed here.
Class: Cellular Processes > Transport and catabolism

[Genes]
- icd (D5125_10250): isocitrate dehydrogenase [K00031; EC 1.1.1.42]
